One subsystem of KBase model GCF_001262075.1, a genome-scale metabolic model of Ottowia sp. oral taxon 894: 33 reactions and 23 genes.
The model file names no subsystems; reactions are grouped by the subsystem or pathway that their identifiers have in BiGG, VMH, KEGG or MetaCyc, so a group may be only a fragment of its pathway.

- 4 H+ + UroporphyrinogenI ⇌ 4 CO2 + CoproporphyrinogenI in the cytosol. Uroporphyrinogen I carboxy-lyase (EC 4.1.1.37), encoded by ADJ79_RS09635. KEGG R04972.
- S-Adenosyl-L-methionine + Cobalt-precorrin 4 ⇌ S-Adenosyl-homocysteine + H+ + Cobalt-precorrin 5 in the cytosol. cobalt-precorrin-4 methyltransferase (EC 2.1.1.133), encoded by ADJ79_RS00255. KEGG R05810.
- S-Adenosyl-L-methionine + Precorrin 2 ⇌ S-Adenosyl-homocysteine + H+ + Precorrin 3A in the cytosol. S-Adenosyl-L-methionine:precorrin-4 C20-methyltransferase (EC 2.1.1.130), encoded by ADJ79_RS09760. KEGG R03948.
- S-Adenosyl-L-methionine + Precorrin 4 ⇌ S-Adenosyl-homocysteine + H+ + Precorrin 5 in the cytosol. S-adenosyl-L-methionine:precorrin-4 C11 methyltransferase (EC 2.1.1.133), encoded by ADJ79_RS00255. KEGG R05181.
- ATP + H+ + Cob(I)yrinate diamide ⇌ Triphosphate + Adenosyl cobyrinate diamide in the cytosol. ATP:cob(I)yrinic acid-a,c-diamide Cobeta-adenosyltransferase (EC 2.5.1.17), encoded by ADJ79_RS00585. KEGG R05220.
- ATP + H+ + Cobinamide ⇌ Triphosphate + Adenosyl cobinamide in the cytosol. ATP:cobinamide Cobeta-adenosyltransferase (EC 2.5.1.17), encoded by ADJ79_RS00585. KEGG R07268.
- ATP + Adenosyl cobinamide ⇌ ADP + H+ + Adenosyl cobinamide phosphate in the cytosol. Adenosyl cobinamide kinase (EC 2.7.1.156), encoded by ADJ79_RS00940. KEGG R05221.
- ATP + (R)-1-Aminopropan-2-yl phosphate + Adenosylcobyric acid ⇌ ADP + Phosphate + H+ + Adenosyl cobinamide phosphate in the cytosol. adenosylcobyric acid:(R)-1-aminopropan-2-yl phosphate ligase (EC 6.3.1.10), encoded by ADJ79_RS02035. KEGG R06529.
- GTP + Adenosyl cobinamide phosphate ⇌ PPi + H+ + Adenosylcobinamide-GDP in the cytosol. Adenosyl cobinamide phosphate guanyltransferase (EC 2.7.7.62), encoded by ADJ79_RS00940. KEGG R05222.
- alpha-Ribazole + Adenosylcobinamide-GDP ⇌ H+ + GMP + Calomide in the cytosol. Adenosylcobalamin 5'-phosphate synthase (EC 2.7.8.26), encoded by ADJ79_RS00120. KEGG R05223.
- GTP + Adenosyl cobinamide ⇌ GDP + H+ + Adenosyl cobinamide phosphate in the cytosol. rxn04413 (EC 2.7.1.156), encoded by ADJ79_RS00940. KEGG R06558.
- ATP + 1-Aminopropan-2-ol + Adenosylcobyric acid ⇌ ADP + Phosphate + H+ + Adenosyl cobinamide in the cytosol. adenosylcobyric acid:(R)-1-aminopropan-2-ol ligase (ADP-forming) (EC 6.3.1.10), encoded by ADJ79_RS02035. KEGG R07302.
- 4 H2O + 4 ATP + 4 L-Glutamine + Adenosyl cobyrinate diamide ⇌ 4 ADP + 4 Phosphate + 4 L-Glutamate + 4 H+ + Adenosylcobyric acid in the cytosol. adenosylcobyric acid synthase (glutamine-hydrolysing) (EC 6.3.5.10), encoded by ADJ79_RS09105. KEGG R05225.
- ATP + L-Glutamate + tRNA-Glu → PPi + AMP + H+ + L-Glutamyl-tRNA-Glu in the cytosol. L-Glutamate:tRNA(Glu) ligase (AMP-forming) (EC 6.1.1.17, 6.1.1.24), encoded by ADJ79_RS06380. KEGG R05578.
- NADPH + H+ + L-Glutamyl-tRNA-Glu ⇌ NADP + L-Glutamate1-semialdehyde + tRNA-Glu in the cytosol. L-glutamate-semialdehyde: NADP+ oxidoreductase(L-glutamyl-tRNA(Glu)-forming) (EC 1.2.1.70), encoded by ADJ79_RS03540. KEGG R04109.
- 5-Aminolevulinate ⇌ L-Glutamate1-semialdehyde in the cytosol. (S)-4-Amino-5-oxopentanoate 4,5-aminomutase (EC 5.4.3.8), encoded by ADJ79_RS03150. KEGG R02272.
- 2 5-Aminolevulinate → 2 H2O + H+ + Porphobilinogen in the cytosol. 5-aminolevulinate hydro-lyase (adding 5-aminolevulinate and cyclizing; porphobilinogen-forming) (EC 4.2.1.24), encoded by ADJ79_RS06875. KEGG R00036.
- H2O + 4 Porphobilinogen → 4 NH3 + Hydroxymethylbilane in the cytosol. porphobilinogen:(4-[2-carboxyethyl]-3-[carboxymethyl]pyrrol-2-yl)methyltransferase (hydrolysing) (EC 2.5.1.61, 4.3.1.8), encoded by ADJ79_RS00870. KEGG R00084.
- Hydroxymethylbilane ⇌ H2O + UroporphyrinogenIII in the cytosol. Hydroxymethylbilane hydro-lyase(cyclizing) (EC 4.2.1.75), encoded by ADJ79_RS00865. KEGG R03165.
- 4 H+ + UroporphyrinogenIII ⇌ 4 CO2 + CoproporphyrinogenIII in the cytosol. Uroporphyrinogen-III carboxy-lyase (EC 4.1.1.37), encoded by ADJ79_RS09635. KEGG R03197.
- 2 S-Adenosyl-L-methionine + CoproporphyrinogenIII ⇌ 2 CO2 + 2 L-Methionine + ProtoporphyrinogenIX + 2 5'-Deoxyadenosine in the cytosol. coproporphyrinogen-III:S-adenosyl-L-methionine oxidoreductase(decarboxylating) (EC 1.3.98.3, 1.3.99.22), encoded by ADJ79_RS11215. KEGG R06895.
- O2 + 2 H+ + CoproporphyrinogenIII ⇌ 2 H2O + 2 CO2 + ProtoporphyrinogenIX in the cytosol. Coproporphyrinogen:oxygen oxidoreductase(decarboxylating) (EC 1.3.3.3), encoded by ADJ79_RS03865. KEGG R03220.
- 3 O2 + 2 ProtoporphyrinogenIX → 6 H2O + 2 Protoporphyrin in the cytosol. Protoporphyrinogen-IX:oxygen oxidoreductase (EC 1.3.3.4), no gene assigned. KEGG R03222.
- Protoporphyrin + Fe2+ ⇌ Heme + 2 H+ in the cytosol. protoheme ferro-lyase (protoporphyrin-forming) (EC 4.99.1.1), encoded by ADJ79_RS09885. KEGG R00310.
- H+ + L-Threonine phosphate → CO2 + (R)-1-Aminopropan-2-yl phosphate in the cytosol. L-threonine-O-3-phosphate carboxy-lyase (EC 4.1.1.81), encoded by ADJ79_RS00765. KEGG R06530.
- 2 H+ + Cobalt-precorrin 8 ⇌ Cobyrinate in the cytosol. precorrin-8X methylmutase (EC 5.4.1.2, 5.4.99.60), encoded by ADJ79_RS00265. KEGG R05814.
- O2 + 4 H+ + 4 Fe2+ ⇌ 2 H2O + 4 fe3 in the cytosol. Fe(II):oxygen oxidoreductase (EC 1.16.3.1), encoded by ADJ79_RS05360. KEGG R00078.
- Nicotinate ribonucleotide + Dimethylbenzimidazole ⇌ H+ + Niacin + alpha-Ribazole 5'-phosphate in the cytosol. Nicotinate-nucleotide:dimethylbenzimidazole phospho-D-ribosyltransferase (EC 2.4.2.21), encoded by ADJ79_RS01030. KEGG R04148.
- H2O + alpha-Ribazole 5'-phosphate → Phosphate + alpha-Ribazole in the cytosol. alpha-ribazole 5-phosphate phosphatase (EC 3.1.3.73), encoded by ADJ79_RS00115. KEGG R04594.
- 3 H+ + Precorrin 8 ⇌ Hydrogenobyrinate in the cytosol. Precorrin 8X 11,12-methylmutase (EC 5.4.1.2, 5.4.99.61), encoded by ADJ79_RS00265. KEGG R05177.
- NAD + Precorrin 2 → NADH + 2 H+ + Sirohydrochlorin in the cytosol. S-Adenosyl-L-methionine:uroporphyrin-III C-methyltransferase (EC 1.3.1.76), no gene assigned. KEGG R03947.
- Co2+ + Sirohydrochlorin ⇌ 2 H+ + Cobalt-precorrin 2 in the cytosol. sirohydrochlorin cobalt-lyase (EC 4.99.1.3), encoded by ADJ79_RS00260. KEGG R05807.
- Sirohydrochlorin + Fe2+ → 2 H+ + Siroheme in the cytosol. S-Adenosyl-L-methionine:uroporphyrin-III C-methyltransferase (EC 4.99.1.4), no gene assigned. KEGG R02864.

Genes: ADJ79_RS09635, ADJ79_RS00255, ADJ79_RS02035, ADJ79_RS09760, ADJ79_RS00870, ADJ79_RS00865, ADJ79_RS00585, ADJ79_RS06380, ADJ79_RS06875, ADJ79_RS00765, ADJ79_RS00940, ADJ79_RS03150, ADJ79_RS09105, ADJ79_RS00265, ADJ79_RS11215, ADJ79_RS00260, ADJ79_RS00115, ADJ79_RS03865, ADJ79_RS00120, ADJ79_RS05360, ADJ79_RS01030, ADJ79_RS03540, ADJ79_RS09885

Subsystem: Porphyrin and chlorophyll metabolism